Urea cycle in Taenia asiatica

Class: Nitrogen metabolism. Proteins placed by automatic annotation (unreviewed entries).

Sub-pathway: L-ornithine and urea from L-arginine
Step 1 of 1: arginase (EC 3.5.3.1). Genes: TASK_LOCUS2095 (A0A0R3VXF0), TASK_LOCUS6139 (A0A0R3W7A0), TASK_LOCUS2013 (A0A3P6PTF4), TASK_LOCUS2980 (A0A3P6Q166), TASK_LOCUS9697 (A0A3P6QQK3)
  L-arginine + H2O = urea + L-ornithine [RHEA:20569]
